Tetrahydrofolate biosynthesis in Methylobacillus rhizosphaerae

Class: Cofactor biosynthesis. Proteins placed by automatic annotation (unreviewed entries).

Sub-pathway: 2-amino-4-hydroxy-6-hydroxymethyl-7,8-dihydropteridine diphosphate from 7,8-dihydroneopterin triphosphate
Step 3 of 4: dihydroneopterin aldolase (EC 4.1.2.25); 7,8-dihydroneopterin epimerase (EC 5.1.99.8). Genes: SAMN05192560_0235 (A0A238XWE4)
  7,8-dihydroneopterin = 6-hydroxymethyl-7,8-dihydropterin + glycolaldehyde [RHEA:10540]
  7,8-dihydroneopterin = 7,8-dihydromonapterin [RHEA:45328]

Sub-pathway: 7,8-dihydrofolate from 2-amino-4-hydroxy-6-hydroxymethyl-7,8-dihydropteridine diphosphate and 4-aminobenzoate
Step 1 of 2: dihydropteroate synthase (EC 2.5.1.15). Genes: SAMN05192560_1938 (A0A239AHL7)
  (7,8-dihydropterin-6-yl)methyl diphosphate + 4-aminobenzoate = 7,8-dihydropteroate + diphosphate [RHEA:19949]
Step 2 of 2: tetrahydrofolate synthase (EC 6.3.2.17); dihydrofolate synthase (EC 6.3.2.12). Genes: SAMN05192560_0608 (A0A238YIW5)
  (6S)-5,6,7,8-tetrahydrofolyl-(gamma-L-Glu)(n) + L-glutamate + ATP = (6S)-5,6,7,8-tetrahydrofolyl-(gamma-L-Glu)(n+1) + ADP + phosphate + H(+) [RHEA:10580]
  7,8-dihydropteroate + L-glutamate + ATP = 7,8-dihydrofolate + ADP + phosphate + H(+) [RHEA:23584]
  10-formyltetrahydrofolyl-(gamma-L-Glu)(n) + L-glutamate + ATP = 10-formyltetrahydrofolyl-(gamma-L-Glu)(n+1) + ADP + phosphate + H(+) [RHEA:51904]
  (6R)-5,10-methylenetetrahydrofolyl-(gamma-L-Glu)(n) + L-glutamate + ATP = (6R)-5,10-methylenetetrahydrofolyl-(gamma-L-Glu)(n+1) + ADP + phosphate + H(+) [RHEA:51912]

Sub-pathway: 5,6,7,8-tetrahydrofolate from 7,8-dihydrofolate
Step 1 of 1: dihydrofolate reductase (EC 1.5.1.3). Genes: SAMN05192560_0899 (A0A238YWQ8)
  (6S)-5,6,7,8-tetrahydrofolate + NADP(+) = 7,8-dihydrofolate + NADPH + H(+) [RHEA:15009]

Not placed at a step:
Other members. Genes: SAMN05192560_2251 (A0A239B4C0)
